Organism: Ruegeria profundi. Proteins placed by automatic annotation (unreviewed entries).

Member: L-erythrulose-1-phosphate isomerase (EC 5.3.1.33). Genes: tpiA (AVO44_08285, A0A0X3TWU9)
  L-erythrulose 1-phosphate = D-erythrulose 4-phosphate [RHEA:49588]

Pathway: erythritol degradation (carbohydrate metabolism) in Ruegeria profundi.
